Creatine biosynthesis in Brachypteracias leptosomus

Class: Amine and polyamine biosynthesis. Proteins placed by automatic annotation (unreviewed entries).

Sub-pathway: creatine from L-arginine and glycine
Step 1 of 2: glycine amidinotransferase (EC 2.1.4.1). Genes: Gatm (BRALEP_R11715, A0A7L2VFX6)
  L-arginine + glycine = guanidinoacetate + L-ornithine [RHEA:13201]
